Pathway: Hippo signaling pathway - multiple species - Torulaspora delbrueckii
KEGG pathway tdl04392
Organism: Torulaspora delbrueckii (Eukaryotes > Fungi > Ascomycetes > Saccharomycetes)
Projected from a reference pathway through KEGG orthologs, so not all of it need apply to this organism.
Class: Environmental Information Processing > Signal transduction

Interactions and regulation (reference wiring, genes placed by orthology):
  TDEL0D04460 activates TDEL0F03120 and TDEL0C03960 by phosphorylation.
  TDEL0D04460 binds TDEL0H04440.
  TDEL0A02720 indirectly activates TDEL0F02080.

Genes:
  TDEL0C03960 (TDEL_0C03960): hypothetical protein [K06685]
  TDEL0F02080 (TDEL_0F02080): hypothetical protein [K09448]
  TDEL0F00910 (TDEL_0F00910): hypothetical protein [K02218; EC 2.7.11.1]
  TDEL0D04460 (TDEL_0D04460): hypothetical protein [K06683; EC 2.7.11.1]
  TDEL0H04440 (TDEL_0H04440): hypothetical protein [K20237]
  TDEL0F03120 (TDEL_0F03120): hypothetical protein [K06684; EC 2.7.11.-]
  TDEL0A02720 (TDEL_0A02720): hypothetical protein [K04409; EC 2.7.11.1]
